UDP-N-acetyl-alpha-D-glucosamine biosynthesis in Providencia heimbachae ATCC 35613

Class: Nucleotide-sugar biosynthesis. Proteins placed by automatic annotation (unreviewed entries).

Sub-pathway: UDP-N-acetyl-alpha-D-glucosamine from N-acetyl-alpha-D-glucosamine 1-phosphate
Step 1 of 1: UDP-N-acetylglucosamine diphosphorylase (EC 2.7.7.23); glucosamine-1-phosphate N-acetyltransferase (EC 2.3.1.157). Genes: glmU (M998_2172, A0A1B7JUH1)
  N-acetyl-alpha-D-glucosamine 1-phosphate + UTP + H(+) = UDP-N-acetyl-alpha-D-glucosamine + diphosphate [RHEA:13509]
  alpha-D-glucosamine 1-phosphate + acetyl-CoA = N-acetyl-alpha-D-glucosamine 1-phosphate + CoA + H(+) [RHEA:13725]
